Organism: Bifidobacterium boum. Proteins placed by automatic annotation (unreviewed entries).

Member: pyridoxal 5'-phosphate synthase (glutamine hydrolyzing) (EC 4.3.3.6). Genes: pdxS (BBOU_1111, A0A086ZKT9)
  aldehydo-D-ribose 5-phosphate + D-glyceraldehyde 3-phosphate + L-glutamine = pyridoxal 5'-phosphate + L-glutamate + phosphate + 3 H2O + H(+) [RHEA:31507]
Member: pyridoxal 5'-phosphate synthase (glutamine hydrolyzing) (EC 4.3.3.6); glutaminase (EC 3.5.1.2). Genes: pdxT (BBOU_1112, A0A086ZKU0)
  aldehydo-D-ribose 5-phosphate + D-glyceraldehyde 3-phosphate + L-glutamine = pyridoxal 5'-phosphate + L-glutamate + phosphate + 3 H2O + H(+) [RHEA:31507]
  L-glutamine + H2O = L-glutamate + NH4(+) [RHEA:15889]

Pathway: pyridoxal 5'-phosphate biosynthesis (cofactor biosynthesis) in Bifidobacterium boum.
